Protein homeostasis > ubiquitin-proteasome system > N-degron pathways > Arg/N-degron pathway > N-terminal modification > Nt-asparagine amidase (NTAN)
Calamus simplicifolius, MapMan bin assignment (PLAZA 5.0)

Identifier: 19.2.1.2.1.4
Parent bin: Protein homeostasis > ubiquitin-proteasome system > N-degron pathways > Arg/N-degron pathway > N-terminal modification

Genes assigned to this bin (1):
- CALSI_Maker00014444
